Mannose type O-glycan biosynthesis - Eupeodes corollae
KEGG pathway ecoe00515
Organism: Eupeodes corollae (Eukaryotes > Animals > Insects > Diptera)
Genes are placed on KEGG's reference pathway by orthology. The organism may not use every step.
Class: Metabolism > Glycan biosynthesis and metabolism

Reactions
  Dolichyl phosphate D-mannose + [Protein]-L-serine => (Man)1 (Ser/Thr)1. Dolichyl phosphate D-mannose + [Protein]-L-serine <=> Dolichyl phosphate + G13027 (R07620, EC 2.4.1.109). Catalysed by dolichyl-phosphate-mannose-protein mannosyltransferase: rt (129941300), twisted (129941903).
  (GalNAc)1 (GlcNAc)1 (Man)1 (Rib-ol)1 (P)2 (Ser/Thr)1 => (GalNAc)1 (GlcNAc)1 (Man)1 (Rib-ol)2 (P)3 (Ser/Thr)1. G13093 + CDP-ribitol <=> G13094 + CMP (R12295, EC 2.7.8.-). Catalysed by fukutin-related protein: 129952271.
  (GalNAc)1 (GlcNAc)1 (Man)1 (Rib-ol)2 (Xyl)1 (P)3 (Ser/Thr)1 => (GalNAc)1 (GlcA)1 (GlcNAc)1 (Man)1 (Rib-ol)2 (Xyl)1 (P)3 (Ser/Thr)1. G13095 + UDP-D-glucuronate <=> G13096 + UDP (R12296, EC 2.4.1.-). Catalysed by beta-1,4-glucuronyltransferase 1: 129952177.
